Riboflavin metabolism in Flavobacterium daejeonense DSM 17708
Subsystem of EMBL GEMs Flavobacterium daejeonense DSM 17708, a genome-scale metabolic model of Flavobacterium daejeonense DSM 17708. It holds 3 reactions and 3 genes.
The model file names no subsystems; reactions are grouped by the subsystem or pathway that their identifiers have in BiGG, VMH, KEGG or MetaCyc, so a group may be only a fragment of its pathway.

1. ACP1 FMN, EC 3.1.3.2
   FMN + H2O → Phosphate + Riboflavin  (cytosol)
   Genes: WP_026712781.1

2. GTP cyclohydrolase II
   GTP + 3 H2O → Formate + 2 H+ + Diphosphate + 2 5 Diamino 6 hydroxy 4 5 phosphoribosylamino pyrimidine  (cytosol)
   Genes: WP_026713438.1

3. Diaminohydroxyphosphoribosylaminopyrimidine deaminase
   H+ + H2O + 2 5 Diamino 6 hydroxy 4 5 phosphoribosylamino pyrimidine → 5-Amino-6-(5'-phosphoribosylamino)uracil + Ammonium  (cytosol)
   Genes: WP_026713327.1